Organism: Rhodopseudomonas faecalis. Proteins placed by automatic annotation (unreviewed entries).

Sub-pathway: cob(II)yrinate a,c-diamide from precorrin-2 (aerobic route)
Step 9 of 10: hydrogenobyrinic acid a,c-diamide synthase (glutamine-hydrolyzing) (EC 6.3.5.9). Genes: cobB (BJ122_10864, A0A318TMQ0)
  hydrogenobyrinate + 2 L-glutamine + 2 ATP + 2 H2O = hydrogenobyrinate a,c-diamide + 2 L-glutamate + 2 ADP + 2 phosphate + 2 H(+) [RHEA:12544]

Sub-pathway: adenosylcobalamin from cob(II)yrinate a,c-diamide
Step 2 of 7: corrinoid adenosyltransferase (EC 2.5.1.17). Genes: BJ122_12827 (A0A318T8P5)
  2 cob(II)alamin + reduced [electron-transfer flavoprotein] + 2 ATP = 2 adenosylcob(III)alamin + 2 triphosphate + oxidized [electron-transfer flavoprotein] + 3 H(+) [RHEA:28671]
  2 cob(II)yrinate a,c diamide + reduced [electron-transfer flavoprotein] + 2 ATP = 2 adenosylcob(III)yrinate a,c-diamide + 2 triphosphate + oxidized [electron-transfer flavoprotein] + 3 H(+) [RHEA:11528]
Step 5 of 7: adenosylcobinamide-phosphate guanylyltransferase (EC 2.7.7.62); adenosylcobinamide kinase (EC 2.7.1.156). Genes: BJ122_10846 (A0A318TE16)
  adenosylcob(III)inamide phosphate + GTP + H(+) = adenosylcob(III)inamide-GDP + diphosphate [RHEA:22712]
  adenosylcob(III)inamide + ATP = adenosylcob(III)inamide phosphate + ADP + H(+) [RHEA:15769]
  adenosylcob(III)inamide + GTP = adenosylcob(III)inamide phosphate + GDP + H(+) [RHEA:15765]
Step 7 of 7: adenosylcobinamide-GDP ribazoletransferase (EC 2.7.8.26). Genes: cobS (BJ122_10867, A0A318TJ54)
  alpha-ribazole + adenosylcob(III)inamide-GDP = adenosylcob(III)alamin + GMP + H(+) [RHEA:16049]
  alpha-ribazole 5'-phosphate + adenosylcob(III)inamide-GDP = adenosylcob(III)alamin 5'-phosphate + GMP + H(+) [RHEA:23560]
Step 7 of 7: adenosylcobinamide-GDP ribazoletransferase (EC 2.7.8.26). Genes: cobS (BJ122_106105, A0A318TG02)
  alpha-ribazole 5'-phosphate + adenosylcob(III)inamide-GDP = adenosylcob(III)alamin 5'-phosphate + GMP + H(+) [RHEA:23560]
  alpha-ribazole + adenosylcob(III)inamide-GDP = adenosylcob(III)alamin + GMP + H(+) [RHEA:16049]

Not placed at a step:
Member: threonine-phosphate decarboxylase (EC 4.1.1.81). Genes: BJ122_10843 (A0A318TJ43)
  O-phospho-L-threonine + H(+) = (R)-1-aminopropan-2-yl phosphate + CO2 [RHEA:11492]
Other members. Genes: BJ122_10861 (A0A318TDU0), BJ122_10860 (A0A318TE30), BJ122_10863 (A0A318TEJ1), cobQ (BJ122_106104, A0A318TGG6), cobQ (BJ122_10845, A0A318TH46), BJ122_10859 (A0A318TH52), BJ122_10857 (A0A318TJ48), cobD (BJ122_10844, A0A318TU06), BJ122_10858 (A0A318TU15)

Pathway: adenosylcobalamin biosynthesis (cofactor biosynthesis) in Rhodopseudomonas faecalis.
